# Redox homeostasis > thiol-based redox regulation > peroxiredoxin activities

Organism: Beta vulgaris subsp. vulgaris
Source: MapMan bin assignment (MapMan store resource 534)

Redox homeostasis > thiol-based redox regulation > peroxiredoxin activities > typical 2-Cys peroxiredoxin (2-CysPrx) (1):
bv7_158280_rcod

Redox homeostasis > thiol-based redox regulation > peroxiredoxin activities > atypical 2-Cys peroxiredoxin (PrxQ) (1):
bv8_190860_wgte

Redox homeostasis > thiol-based redox regulation > peroxiredoxin activities > 1-Cys peroxiredoxin (1-CysPrx) (2):
- bv_010570_soqt
- bv_036850_sohz

Redox homeostasis > thiol-based redox regulation > peroxiredoxin activities > type-2 peroxiredoxin (PrxII) (3):
- bv5_123970_qfpc
- bv9_221340_nkga
- bv7_160400_atqc

Identifier: 10.4.2
Parent bin: Redox homeostasis > thiol-based redox regulation
Child terms with annotated genes: Redox homeostasis > thiol-based redox regulation > peroxiredoxin activities > typical 2-Cys peroxiredoxin (2-CysPrx) (1); Redox homeostasis > thiol-based redox regulation > peroxiredoxin activities > atypical 2-Cys peroxiredoxin (PrxQ) (1); Redox homeostasis > thiol-based redox regulation > peroxiredoxin activities > 1-Cys peroxiredoxin (1-CysPrx) (2); Redox homeostasis > thiol-based redox regulation > peroxiredoxin activities > type-2 peroxiredoxin (PrxII) (3)
